L-methionine biosynthesis via de novo pathway in Dendrobium catenatum

Class: Amino-acid biosynthesis. Proteins placed by automatic annotation (unreviewed entries).

Sub-pathway: L-homoserine from L-aspartate
Step 1 of 3: aspartate kinase (EC 2.7.2.4). Genes: AK2 (MA16_Dca026478, A0A2I0VT57), AK1 (MA16_Dca019462, A0A2I0WHE7)
  L-aspartate + ATP = 4-phospho-L-aspartate + ADP [RHEA:23776]
Step 1 of 3: aspartate kinase (EC 2.7.2.4); homoserine dehydrogenase (EC 1.1.1.3). Genes: AKHSDH1 (MA16_Dca019269, A0A2I0WBN1)
  L-aspartate + ATP = 4-phospho-L-aspartate + ADP [RHEA:23776]
  L-homoserine + NAD(+) = L-aspartate 4-semialdehyde + NADH + H(+) [RHEA:15757]
Step 2 of 3: aspartate-semialdehyde dehydrogenase (EC 1.2.1.11). Genes: MA16_Dca025220 (A0A2I0XB93)
  L-aspartate 4-semialdehyde + phosphate + NADP(+) = 4-phospho-L-aspartate + NADPH + H(+) [RHEA:24284]
Step 3 of 3: homoserine dehydrogenase (EC 1.1.1.3). Genes: AKHSDH2 (MA16_Dca026947, A0A2I0X0C7)
  L-homoserine + NADP(+) = L-aspartate 4-semialdehyde + NADPH + H(+) [RHEA:15761]

Sub-pathway: L-methionine from L-homocysteine (MetE route)
Step 1 of 1: 5-methyltetrahydropteroyltriglutamate--homocysteine S-methyltransferase (EC 2.1.1.14). Genes: METE (MA16_Dca017219, A0A2I0W2Q7), METE (MA16_Dca022078, A0A2I0WC68)
  5-methyltetrahydropteroyltri-L-glutamate + L-homocysteine = tetrahydropteroyltri-L-glutamate + L-methionine [RHEA:21196]
